Pathway: Pantothenate and CoA biosynthesis - Flagellimonas lutaonensis
KEGG pathway mlt00770
Organism: Flagellimonas lutaonensis (Prokaryotes > Bacteria > Bacteroidota > Flagellimonas)
Projected from a reference pathway through KEGG orthologs, so not all of it need apply to this organism.
Class: Metabolism > Metabolism of cofactors and vitamins

Coenzyme A biosynthesis, pantothenate => CoA (module M00120, complete in this genome)
(1) Pantothenate => D-4'-Phosphopantothenate. ATP + Pantothenate <=> ADP + D-4'-Phosphopantothenate (R03018, EC 2.7.1.33). Catalysed by type III pantothenate kinase: VC82_992.
(2) D-4'-Phosphopantothenate => (R)-4'-Phosphopantothenoyl-L-cysteine. CTP + D-4'-Phosphopantothenate + L-Cysteine <=> CMP + Diphosphate + (R)-4'-Phosphopantothenoyl-L-cysteine (R04231, EC 6.3.2.5). Catalysed by phosphopantothenoylcysteine decarboxylase / phosphopantothenate---cysteine ligase: VC82_3034.
(3) (R)-4'-Phosphopantothenoyl-L-cysteine => Pantetheine 4'-phosphate. (R)-4'-Phosphopantothenoyl-L-cysteine <=> Pantetheine 4'-phosphate + CO2 (R03269, EC 4.1.1.36). Catalysed by phosphopantothenoylcysteine decarboxylase / phosphopantothenate---cysteine ligase: VC82_3034.
(4) Pantetheine 4'-phosphate <=> Dephospho-CoA. ATP + Pantetheine 4'-phosphate <=> Diphosphate + Dephospho-CoA (R03035, EC 2.7.7.3). Catalysed by pantetheine-phosphate adenylyltransferase: VC82_2211.
(5) Dephospho-CoA => CoA. ATP + Dephospho-CoA <=> ADP + CoA (R00130, EC 2.7.1.24). Catalysed by dephospho-CoA kinase: VC82_3028.

Pantothenate biosynthesis, valine/L-aspartate => pantothenate (module M00119, partly present)
(1) L-Valine <=> 3-Methyl-2-oxobutanoic acid. L-Valine + 2-Oxoglutarate <=> 3-Methyl-2-oxobutanoic acid + L-Glutamate (R01214, EC 2.6.1.42). Catalysed by branched-chain amino acid aminotransferase: VC82_2570, VC82_493.
(2) 3-Methyl-2-oxobutanoic acid => 2-Dehydropantoate. 5,10-Methylenetetrahydrofolate + 3-Methyl-2-oxobutanoic acid + H2O <=> Tetrahydrofolate + 2-Dehydropantoate (R01226, EC 2.1.2.11). Catalysed by 3-methyl-2-oxobutanoate hydroxymethyltransferase: VC82_2980.
(3) 2-Dehydropantoate <=> (R)-Pantoate. Reaction R02472. No gene is listed for this step.
(4) New starting compound: L-Aspartate => beta-Alanine. L-Aspartate <=> beta-Alanine + CO2 (R00489, EC 4.1.1.11). Catalysed by aspartate 1-decarboxylase: VC82_1153.
(5) (R)-Pantoate + beta-Alanine => Pantothenate. ATP + (R)-Pantoate + beta-Alanine <=> AMP + Diphosphate + Pantothenate (R02473, EC 6.3.2.1). Catalysed by pantoate--beta-alanine ligase: VC82_1152.

Further reactions
- 3-Aminopropanal => beta-Alanine. 3-Aminopropanal + NAD+ + H2O <=> beta-Alanine + NADH + H+ (R00904, EC 1.2.1.3). Catalysed by aldehyde dehydrogenase (NAD+): VC82_1605.
- CoA + Apo-[acyl-carrier protein] => Acyl-carrier protein + Adenosine 3',5'-bisphosphate. CoA + Apo-[acyl-carrier protein] <=> Adenosine 3',5'-bisphosphate + Acyl-carrier protein (R01625, EC 2.7.8.-). Catalysed by 4'-phosphopantetheinyl transferase: VC82_1119.
- Acyl-carrier protein => Pantetheine 4'-phosphate + Apo-[acyl-carrier protein]. Acyl-carrier protein + H2O <=> Pantetheine 4'-phosphate + Apo-[acyl-carrier protein] (R01623, EC 3.1.4.14). Catalysed by acyl carrier protein phosphodiesterase: VC82_2880.
- Pyruvate => (S)-2-Acetolactate. (S)-2-Acetolactate + CO2 <=> 2 Pyruvate (R00226, EC 2.2.1.6). Catalysed by acetolactate synthase I/II/III large subunit: VC82_2923; acetolactate synthase I/III small subunit: VC82_2922.
- (S)-2-Acetolactate => (R)-2,3-Dihydroxy-3-methylbutanoate. (R)-2,3-Dihydroxy-3-methylbutanoate + NADP+ <=> (S)-2-Acetolactate + NADPH + H+ (R04439, EC 1.1.1.86). Catalysed by ketol-acid reductoisomerase: VC82_2921.
- (R)-2,3-Dihydroxy-3-methylbutanoate => 3-Methyl-2-oxobutanoic acid. (R)-2,3-Dihydroxy-3-methylbutanoate <=> 3-Methyl-2-oxobutanoic acid + H2O (R04441, EC 4.2.1.9). Catalysed by dihydroxy-acid dehydratase: VC82_2924.
- Pantetheine => Pantetheine 4'-phosphate. ATP + Pantetheine <=> ADP + Pantetheine 4'-phosphate (R02971, EC 2.7.1.33). Catalysed by type III pantothenate kinase: VC82_992.
- N-((R)-Pantothenoyl)-L-cysteine => (R)-4'-Phosphopantothenoyl-L-cysteine. ATP + N-((R)-Pantothenoyl)-L-cysteine <=> ADP + (R)-4'-Phosphopantothenoyl-L-cysteine (R04391, EC 2.7.1.33). Catalysed by type III pantothenate kinase: VC82_992.

Modules complete in this genome
- Valine/isoleucine biosynthesis, pyruvate => valine / 2-oxobutanoate => isoleucine (M00019)
- Coenzyme A biosynthesis, pantothenate => CoA (M00120)
